DUMP biosynthesis in Bifidobacterium felsineum

Class: Pyrimidine metabolism. Proteins placed by automatic annotation (unreviewed entries).

Sub-pathway: dUMP from dCTP
Step 1 of 1: dCTP deaminase (dUMP-forming) (EC 3.5.4.30). Genes: dcd (CSQ86_09140, A0A2M9HI31)
  dCTP + 2 H2O = dUMP + NH4(+) + diphosphate [RHEA:19205]

Sub-pathway: dUMP from dCTP (dUTP route)
Step 2 of 2: dUTP diphosphatase (EC 3.6.1.23). Genes: dut (CSQ86_04375, A0A2M9HK06)
  dUTP + H2O = dUMP + diphosphate + H(+) [RHEA:10248]
